Isopentenyl diphosphate biosynthesis via DXP pathway in Roseobacter ponti

Class: Isoprenoid biosynthesis. Proteins placed by automatic annotation (unreviewed entries).

Sub-pathway: isopentenyl diphosphate from 1-deoxy-D-xylulose 5-phosphate
Step 1 of 6: 1-deoxy-D-xylulose-5-phosphate reductoisomerase (EC 1.1.1.267). Genes: dxr (G3256_09410, A0A858SRM4)
  2-C-methyl-D-erythritol 4-phosphate + NADP(+) = 1-deoxy-D-xylulose 5-phosphate + NADPH + H(+) [RHEA:13717]
Step 2 of 6: 2-C-methyl-D-erythritol 4-phosphate cytidylyltransferase (EC 2.7.7.60). Genes: ispD (G3256_09170, A0A858STN1)
  2-C-methyl-D-erythritol 4-phosphate + CTP + H(+) = 4-CDP-2-C-methyl-D-erythritol + diphosphate [RHEA:13429]
Step 3 of 6: 4-(cytidine 5'-diphospho)-2-C-methyl-D-erythritol kinase (EC 2.7.1.148). Genes: ispE (G3256_14400, A0A858SVH8)
  4-CDP-2-C-methyl-D-erythritol + ATP = 4-CDP-2-C-methyl-D-erythritol 2-phosphate + ADP + H(+) [RHEA:18437]
Step 4 of 6: 2-C-methyl-D-erythritol 2,4-cyclodiphosphate synthase (EC 4.6.1.12). Genes: ispF (G3256_09175, A0A858SR23)
  4-CDP-2-C-methyl-D-erythritol 2-phosphate = 2-C-methyl-D-erythritol 2,4-cyclic diphosphate + CMP [RHEA:23864]
Step 5 of 6: (E)-4-hydroxy-3-methylbut-2-enyl-diphosphate synthase (flavodoxin) (EC 1.17.7.3). Genes: ispG (G3256_09755, A0A858SRX2)
  (2E)-4-hydroxy-3-methylbut-2-enyl diphosphate + oxidized [flavodoxin] + H2O + 2 H(+) = 2-C-methyl-D-erythritol 2,4-cyclic diphosphate + reduced [flavodoxin] [RHEA:43604]
Step 6 of 6: 4-hydroxy-3-methylbut-2-enyl diphosphate reductase (EC 1.17.7.4). Genes: ispH (G3256_02585, A0A858SQL0)
  dimethylallyl diphosphate + 2 oxidized [2Fe-2S]-[ferredoxin] + H2O = (2E)-4-hydroxy-3-methylbut-2-enyl diphosphate + 2 reduced [2Fe-2S]-[ferredoxin] + 2 H(+) [RHEA:24825]
  isopentenyl diphosphate + 2 oxidized [2Fe-2S]-[ferredoxin] + H2O = (2E)-4-hydroxy-3-methylbut-2-enyl diphosphate + 2 reduced [2Fe-2S]-[ferredoxin] + 2 H(+) [RHEA:24488]
